Pentose phosphate pathway - Wolbachia pipientis
KEGG pathway wpp00030
Organism: Wolbachia pipientis (Prokaryotes > Bacteria > Alphaproteobacteria > Wolbachia)
Derived from the reference map by orthology, which does not show that the pathway is active here.
Class: Metabolism > Carbohydrate metabolism

The pentose phosphate pathway is a process of glucose turnover that produces NADPH as reducing equivalents and pentoses as essential parts of nucleotides. There are two different phases in the pathway. One is irreversible oxidative phase in which glucose-6P is converted to ribulose-5P by oxidative decarboxylation, and NADPH is generated. The other is reversible non-oxidative phase in which phosphorylated sugars are interconverted to generate xylulose-5P, ribulose-5P, and ribose-5P. Phosphoribosyl pyrophosphate (PRPP) formed from ribose-5P is an activated compound used in the biosynthesis of histidine and purine/pyrimidine nucleotides. This pathway map also shows the Entner-Doudoroff pathway where 6-P-gluconate is dehydrated and then cleaved into pyruvate and glyceraldehyde-3P.

Pentose phosphate pathway, non-oxidative phase, fructose-6P => ribose-5P (module M00007, partly present):
Step 1: D-Fructose 6-phosphate + D-Glyceraldehyde 3-phosphate <=> D-Erythrose 4-phosphate + D-Xylulose 5-phosphate (R01067, EC 2.2.1.1). Catalysed by transketolase: tkt (DEJ70_04315).
Step 2: D-Erythrose 4-phosphate + D-Fructose 6-phosphate <=> Sedoheptulose 7-phosphate + D-Glyceraldehyde 3-phosphate. Sedoheptulose 7-phosphate + D-Glyceraldehyde 3-phosphate <=> D-Erythrose 4-phosphate + D-Fructose 6-phosphate (R08575, EC 2.2.1.2). Catalysed by transaldolase: fsa (DEJ70_05150).
Step 3: Sedoheptulose 7-phosphate + D-Glyceraldehyde 3-phosphate <=> D-Ribose 5-phosphate + D-Xylulose 5-phosphate (R01641, EC 2.2.1.1). Catalysed by transketolase: tkt.
Step 4: D-Xylulose 5-phosphate <=> D-Ribulose 5-phosphate. D-Ribulose 5-phosphate <=> D-Xylulose 5-phosphate (R01529, EC 5.1.3.1). Catalysed by ribulose-phosphate 3-epimerase: DEJ70_00050.
Step 5: D-Ribulose 5-phosphate <=> D-Ribose 5-phosphate. Reaction R01056. No gene is listed for this step.

Further reactions:
  D-Fructose 1,6-bisphosphate <=> D-Glyceraldehyde 3-phosphate. D-Fructose 1,6-bisphosphate <=> Glycerone phosphate + D-Glyceraldehyde 3-phosphate (R01068, EC 4.1.2.13). Catalysed by fructose-bisphosphate aldolase, class I: DEJ70_05625.
  D-Ribose 5-phosphate <=> 5-Phospho-alpha-D-ribose 1-diphosphate. ATP + D-Ribose 5-phosphate <=> AMP + 5-Phospho-alpha-D-ribose 1-diphosphate (R01049, EC 2.7.6.1). Catalysed by ribose-phosphate pyrophosphokinase: DEJ70_04310.
  D-Fructose 1,6-bisphosphate => D-Fructose 6-phosphate. D-Fructose 1,6-bisphosphate + H2O <=> D-Fructose 6-phosphate + Orthophosphate (R00762, EC 3.1.3.11). Catalysed by fructose-1,6-bisphosphatase II: glpX (DEJ70_03680).

Modules complete in this genome:
  PRPP biosynthesis, ribose-5P => PRPP (M00005)
